Histidine metabolism in Lachnobacterium bovis AE2004
Subsystem of AGORA2 Lachnobacterium bovis AE2004, a genome-scale metabolic model of Lachnobacterium bovis AE2004, version 2.01. It holds 10 reactions and 11 genes.
Reactions are grouped by the subsystem they have in other AGORA2 strains.

1. ATP phosphoribosyltransferase (ATPPRT), EC 2.4.2.17
   ATP + 5-Phospho-alpha-D-ribose 1-diphosphate => Diphosphate + 1-(5-Phosphoribosyl)-ATP  (cytoplasm)
   Genes: Lachnobacterium_bovis_AE2004__.RAST.CDS.2173 or (unknown gene and Lachnobacterium_bovis_AE2004__.RAST.CDS.2172)

2. phosphoribosyl-ATP pyrophosphatase (PRATPP), EC 3.6.1.31
   H2O + 1-(5-Phosphoribosyl)-ATP => H+ + Diphosphate + 1-(5-Phosphoribosyl)-AMP  (cytoplasm)
   Genes: Lachnobacterium_bovis_AE2004__.RAST.CDS.2176 and Lachnobacterium_bovis_AE2004__.RAST.CDS.2176

3. phosphoribosyl-AMP cyclohydrolase (PRAMPC), EC 3.5.4.19
   H2O + 1-(5-Phosphoribosyl)-AMP => 1-(5-Phosphoribosyl)-5-[(5-phosphoribosylamino)methylideneamino]imidazole-4-carboxamide  (cytoplasm)
   Genes: Lachnobacterium_bovis_AE2004__.RAST.CDS.2176 and Lachnobacterium_bovis_AE2004__.RAST.CDS.2176

4. 1-(5-phosphoribosyl)-5-[(5-phosphoribosylamino)methylideneamino)imidazole-4-carboxamide isomerase (PRMICI), EC 5.3.1.16
   1-(5-Phosphoribosyl)-5-[(5-phosphoribosylamino)methylideneamino]imidazole-4-carboxamide <=> 5-[(5-phospho-1-deoxyribulos-1-ylamino)methylideneamino]-1-(5-phosphoribosyl)imidazole-4-carboxamide  (cytoplasm)
   Genes: Lachnobacterium_bovis_AE2004__.RAST.CDS.2176 or Lachnobacterium_bovis_AE2004__.RAST.CDS.1606

5. Imidazole-glycerol-3-phosphate synthase (IG3PS), EC 2.4.2.-
   L-glutamine + 5-[(5-phospho-1-deoxyribulos-1-ylamino)methylideneamino]-1-(5-phosphoribosyl)imidazole-4-carboxamide => 5-Amino-1-(5-Phospho-D-ribosyl)imidazole-4-carboxamide + D-erythro-1-(Imidazol-4-yl)glycerol 3-phosphate + L-glutamate + H+  (cytoplasm)
   Genes: Lachnobacterium_bovis_AE2004__.RAST.CDS.2450 and Lachnobacterium_bovis_AE2004__.RAST.CDS.2449

6. imidazoleglycerol-phosphate dehydratase (IGPDH), EC 4.2.1.19
   D-erythro-1-(Imidazol-4-yl)glycerol 3-phosphate => H2O + 3-(Imidazol-4-yl)-2-oxopropyl phosphate  (cytoplasm)
   Genes: Lachnobacterium_bovis_AE2004__.RAST.CDS.2175

7. Histidinol-phosphate aminotransferase (EC 2.6.1.9) (HSTPTr)
   2-Oxoglutarate + L-Histidinol phosphate <=> L-glutamate + 3-(Imidazol-4-yl)-2-oxopropyl phosphate  (cytoplasm)
   Genes: Lachnobacterium_bovis_AE2004__.RAST.CDS.1755 and unknown gene

8. histidinol-phosphatase (HISTP), EC 3.1.3.15
   H2O + L-Histidinol phosphate => L-Histidinol + phosphate  (cytoplasm)
   Genes: Lachnobacterium_bovis_AE2004__.RAST.CDS.1928 or Lachnobacterium_bovis_AE2004__.RAST.CDS.1353

9. L-histidinol:NAD+ oxidoreductase (HISTDOX)
   L-Histidinol + NAD+ <=> H+ + L-Histidinal + NADH  (cytoplasm)
   Genes: Lachnobacterium_bovis_AE2004__.RAST.CDS.2174

10. L-histidinal:NAD+ oxidoreductase (HISTLOX)
   H2O + L-Histidinal + NAD+ => 2 H+ + L-histidine + NADH  (cytoplasm)
   Genes: Lachnobacterium_bovis_AE2004__.RAST.CDS.2174